Gut microbiome atlas model msp_1679: Lysine biosynthesis
Organism: unclassified Niameybacter (metagenomic species pangenome msp_1679)
12 reactions.
The model file names no subsystems; reactions are grouped by the subsystem or pathway that their identifiers have in BiGG, VMH, KEGG or MetaCyc, so a group may be only a fragment of its pathway.

1. 2-Hydroxybutane-1,2,4-tricarboxylate 2-oxoglutarate-lyase, EC 2.3.3.14, 4.1.3.21
   H2O + Acetyl-CoA + 2-Oxoglutarate → CoA + H+ + Homocitrate  (cytosol)

2. L-2-Aminoadipate:2-oxoglutarate aminotransferase, EC 2.6.1.39
   2-Oxoglutarate + L-2-Aminoadipate ⇌ L-Glutamate + 2-Oxoadipate  (cytosol)

3. Acetyl-L,L-diaminopimelate aminotransferase, EC 2.6.1.-
   2-Oxoglutarate + N-acetyl-LL-2,6-diaminopimelate ⇌ L-Glutamate + L-2-Acetamido-6-oxopimelate  (cytosol)

4. Acetyl-CoA:L-2,3,4,5-tetrahydrodipicolinate N2-acetyltransferase, EC 2.3.1.89
   H2O + Acetyl-CoA + tetrahydrodipicolinate ⇌ CoA + L-2-Acetamido-6-oxopimelate  (cytosol)

5. N6-Acetyl-LL-2,6-diaminoheptanedioate amidohydrolase, EC 3.5.1.47
   H2O + N-acetyl-LL-2,6-diaminopimelate → Acetate + LL-2,6-Diaminopimelate  (cytosol)

6. N-Succinyl-LL-2,6-diaminoheptanedioate amidohydrolase, EC 3.5.1.18
   H2O + N-Succinyl-L-2,6-diaminopimelate ⇌ Succinate + LL-2,6-Diaminopimelate  (cytosol)

7. LL-2,6-Diaminoheptanedioate 2-epimerase, EC 5.1.1.7
   LL-2,6-Diaminopimelate ⇌ meso-2,6-Diaminopimelate  (cytosol)

8. meso-2,6-Diaminoheptanedioate carboxy-lyase, EC 4.1.1.20
   H+ + meso-2,6-Diaminopimelate → CO2 + L-Lysine  (cytosol)

9. meso-2,6-diaminoheptanedioate:NADP+ oxidoreductase (deaminating), EC 1.4.1.16
   H2O + NADP + meso-2,6-Diaminopimelate ⇌ NADPH + NH3 + H+ + L-2-Amino-6-oxopimelate  (cytosol)

10. UDP-N-acetylmuramoyl-L-alanyl-D-glutamate:meso-2,6-, EC 6.3.2.13
   ATP + meso-2,6-Diaminopimelate + UDP-N-acetylmuramoyl-L-alanyl-D-glutamate → ADP + Phosphate + H+ + UDP-N-acetylmuramoyl-L-alanyl-D-gamma-glutamyl-meso-2-6-diaminopimelate  (cytosol)

11. UDP-N-acetylmuramoyl-L-alanyl-D-glutamyl-meso-2,6-, EC 6.3.2.10, 6.3.2.15
   ATP + Ala-Ala + UDP-N-acetylmuramoyl-L-alanyl-D-gamma-glutamyl-meso-2-6-diaminopimelate → ADP + Phosphate + H+ + UDP-N-acetylmuramoyl-L-alanyl-D-glutamyl-6-carboxy-L-lysyl-D-alanyl- D-alanine  (cytosol)

12. 2,3,4,5-Tetrahydrodipicolinate:NADP+ oxidoreductase, EC 1.3.1.26
   NADP + tetrahydrodipicolinate ⇌ NADPH + H+ + Dihydrodipicolinate  (cytosol)